Reactions with no subsystem in unclassified Prevotellaceae (metagenomic species pangenome msp_0607) (part 2 of 2)
Subsystem of Gut microbiome atlas model msp_0607, a genome-scale metabolic model of unclassified Prevotellaceae (metagenomic species pangenome msp_0607). It holds 392 reactions.

reaction | equation | compartment | EC | gene rule | PMID
rxn02046: D-O-Phosphoserine phosphohydrolase | H2O + D-O-Phosphoserine => Phosphate + H+ + D-Serine | cytosol | 3.1.3.3 | - | -
rxn02138: dTDPglucose 4-epimerase | dTDPglucose <=> dTDP-galactose | cytosol | 5.1.3.2 | - | -
rxn02187: 2-Acetolactate methylmutase | 2-Oxo-3-hydroxyisovalerate => ALCTT | cytosol | 5.4.99.3, 1.1.1.86 | - | -
rxn02195: 3'-Ribonucleotide phosphohydrolase | H2O + 3'-Ribonucleotide => Phosphate + H+ + Ribonucleoside | cytosol | 3.1.3.6 | - | -
rxn02454: Nucleoside-2',3'-cyclic-phosphate 3'-nucleotidohydrolase | H2O + 2',3'-Cyclic nucleotide => Nucleoside 3'-phosphate | cytosol | 3.1.4.16 | - | -
rxn02581: Galactosylglycerol galactohydrolase | H2O + Galactosylglycerol => Glycerol + Galactose | cytosol | 3.2.1.23 | - | -
rxn02822: Digalactosylceramide galactohydrolase | H2O + Digalactosylceramide => Galactose + Cerebroside | cytosol | 3.2.1.22 | - | -
rxn02875: N-Acetylmuramoyl-Ala amidohydrolase | H2O + N-Acetylmuramoyl-Ala <=> L-Alanine + N-Acetyl-D-muramoate | cytosol | 3.5.1.28 | - | -
rxn14346: N-Acetylmuramoyl-Ala amidohydrolase | H2O + N-Acetylmuramoyl-Ala <=> L-Alanine + N-Acetylmuramate | cytosol | 3.5.1.28 | - | -
rxn02898: O-Succinylbenzoyl-CoA 1,4-dihydroxy-2-naphthoate-lyase | Succinylbenzoyl-CoA => CoA + 1-4-Dihydroxy-2-naphthoate | cytosol | 4.1.3.36 | - | -
rxn03123: UDPgalactose:beta-D-galactosyl-1,4-N-acetyl-D-glucosamine | UDP-galactose + N-Acetyllactosamine <=> UDP + alpha-D-Galactosyl-1,3-beta-D-galactosyl-1,4-N-acetyl-D-glucosamine | cytosol | 2.4.1.87 | - | -
rxn03158: UDPgalactose:beta-D-galactosyl-beta-1,4-N-acetyl-D-glucosaminyl- | UDP-galactose + beta-D-Galactosyl-beta-1,4-N-acetyl-D-glucosaminylglycopeptide <=> UDP + alpha-D-Galactosyl-1,3-D-galactosylbeta-1,4-N-acetyglucosaminyl- glycopeptide | cytosol | 2.4.1.87 | - | -
rxn03269: dTDP-6-deoxy-L-mannose:NADP+ 4-oxidoreductase | NADPH + H+ + GDP-4-oxo-L-rhamnose => NADP + GDP-L-rhamnose | cytosol | 1.1.1.133 | - | -
rxn03282 | NAD + 5beta-Cholestane-3alpha,7alpha,26-triol <=> NADH + H+ + 3alpha,7alpha-Dihydroxy-5beta-cholestan-26-al | cytosol | 1.1.1.1 | - | -
rxn03372: ATP:adenylylsulfate 3'-phosphotransferase | ATP + Adenylylselenate <=> ADP + H+ + 3'-Phosphoadenylylselenate | cytosol | 2.7.1.25 | - | -
rxn03387: Bilirubin beta-diglucuronide glucuronosohydrolase | 2 H2O + 4 H+ + Bilirubin-bisglucuronoside => 2 Glucuronate + D-Urobilinogen | cytosol | 3.2.1.31 | - | -
rxn03409: Undecaprenyl-diphospho-N-acetylmuramoyl-(N-acetylglucosamine)- | ATP + NH3 + Undecaprenyl-diphospho-N-acetylmuramoyl--N-acetylglucosamine-L-ala-D-glu-meso-2-6-diaminopimeloyl-D-ala-D-ala => ADP + Phosphate + H+ + Undecaprenyl-diphospho-N-acetylmuramoyl-(N-acetylglucosamine)-L-alanyl-D-glutaminyl-meso-2,6-diaminopimeloyl-D-alanyl-D-alanine | cytosol | 6.3.1.2 | - | -
rxn03462: Gal-beta1->3GalNAc-beta1->4Gal-beta1->4Glc-beta1->1'Cer | H2O + GA1 => Galactose + GA2 | cytosol | 3.2.1.23 | - | -
rxn03548 | trans-3-Chloro-2-propene-1-ol => 2 H+ + 3-Chloroallyl aldehyde | cytosol | 1.1.1.1 | - | -
rxn03549 | cis-3-Chloro-2-propene-1-ol => 2 H+ + 3-Chloroallyl aldehyde | cytosol | 1.1.1.1 | - | -
rxn03891: trans-hexaprenyltranstransferase | Isopentenyldiphosphate + all-trans-Hexaprenyl diphosphate => PPi + all-trans-Heptaprenyl diphosphate | cytosol | 2.5.1.30 | - | -
rxn12008 | Isopentenyldiphosphate + all-trans-Heptaprenyl diphosphate => PPi + Farnesylfarnesylgeraniol | cytosol | 2.5.1.- | - | -
rxn05028: (E)-octaprenyl-diphosphate:isopentenyl-diphosphate | Isopentenyldiphosphate + Farnesylfarnesylgeraniol => PPi + Solanesyl diphosphate | cytosol | 2.5.1.11 | - | -
rxn14012: (E)-nonaprenyl-diphosphate:isopentenyl-diphosphatenonaprenyltranstransferase | Isopentenyldiphosphate + Solanesyl diphosphate => PPi + all trans Decaprenyl diphosphate | cytosol | 2.5.1.- | - | -
rxn05030: di-trans,poly-cis-decaprenyl-diphosphate:isopentenyl-diphosphate | Isopentenyldiphosphate + all trans Decaprenyl diphosphate => PPi + Bactoprenyl diphosphate | cytosol | 2.5.1.31 | - | -
rxn08958: murein polymerizing transglycosylase 2 (three linked units) | Undecaprenyl-diphospho-N-acetylmuramoyl--N-acetylglucosamine-L-ala-D-glu-meso-2-6-diaminopimeloyl-D-ala-D-ala + two linked disacharide pentapeptide murein units (uncrosslinked, middle of chain) <=> Bactoprenyl diphosphate + three linked disacharide pentapeptide murein units (uncrosslinked, middle of chain) | cytosol | - | - | -
rxn08889: murein crosslinking transpeptidase 1A:(A2pm->D-ala) (periplasm) | three linked disacharide pentapeptide murein units (uncrosslinked, middle of chain) <=> 2 D-Alanine + three disacharide linked murein units (pentapeptide crosslinked tetrapeptide (A2pm->D-ala) tetrapeptide corsslinked tetrapeptide (A2pm->D-ala)) (middle of chain) | cytosol | - | - | -
rxn08890: murein D,D-carboxypeptidase (murein5px4p) (periplasm) | H2O + two disacharide linked murein units, pentapeptide crosslinked tetrapeptide (A2pm->D-ala) (middle of chain) <=> D-Alanine + two disacharide linked murein units, tetrapeptide corsslinked tetrapeptide (A2pm->D-ala) (middle of chain) | cytosol | 3.4.16.4 | - | -
rxn08891: murein D,D-carboxypeptidase (murein5px4px4p) (periplasm) | H2O + three disacharide linked murein units (pentapeptide crosslinked tetrapeptide (A2pm->D-ala) tetrapeptide corsslinked tetrapeptide (A2pm->D-ala)) (middle of chain) <=> D-Alanine + three disacharide linked murein units (tetrapeptide crosslinked tetrapeptide (A2pm->D-ala) & tetrapeptide corsslinked tetrapeptide (A2pm->D-ala)) (middle of chain) | cytosol | 3.4.16.4 | - | -
rxn08892: murein D,D-carboxypeptidase (murein5p5p) (periplasm) | H2O + two linked disacharide pentapeptide murein units (uncrosslinked, middle of chain) <=> D-Alanine + two linked disacharide pentapeptide and tetrapeptide murein units (uncrosslinked, middle of chain) | cytosol | 3.4.16.4 | - | -
rxn08893: murein D,D-carboxypeptidase (murein5p4p) (periplasm) | H2O + two linked disacharide pentapeptide and tetrapeptide murein units (uncrosslinked, middle of chain) <=> D-Alanine + two linked disacharide tetrapeptide murein units (uncrosslinked, middle of chain) | cytosol | 3.4.16.4 | - | -
rxn08894: murein D,D-carboxypeptidase (murein5p3p) (periplasm) | H2O + two linked disacharide pentapeptide and tripeptide murein units (uncrosslinked, middle of chain) <=> D-Alanine + two linked disacharide tetrapeptide and tripeptide murein units (uncrosslinked, middle of chain) | cytosol | 3.4.16.4 | - | -
rxn08927: murein L,D-carboxypeptidase (murein4p4p) (periplasm) | H2O + two linked disacharide tetrapeptide murein units (uncrosslinked, middle of chain) <=> D-Alanine + two linked disacharide tetrapeptide and tripeptide murein units (uncrosslinked, middle of chain) | cytosol | 3.4.17.13 | - | -
rxn08929: murein L,D-carboxypeptidase (murein4p3p) (periplasm) | H2O + two linked disacharide tetrapeptide and tripeptide murein units (uncrosslinked, middle of chain) <=> D-Alanine + two linked disacharide tripeptide murein units (uncrosslinked, middle of chain) | cytosol | 3.4.17.13 | - | -
rxn08897: murein D,D-endopeptidase (murein5px4p) (periplasm) | H2O + two disacharide linked murein units, pentapeptide crosslinked tetrapeptide (A2pm->D-ala) (middle of chain) <=> two linked disacharide pentapeptide and tetrapeptide murein units (uncrosslinked, middle of chain) | cytosol | - | - | -
rxn04137: L-serine:NADP+ 3-oxidoreductase | NADPH + H+ + 2-Aminomalonate semialdehyde => NADP + L-Serine | cytosol | 1.1.1.276 | - | -
rxn10111: Phosphatidylserine syntase (Ecoli) | L-Serine + CDP-diacylglycerol => CMP + phosphatidylserine (Ecoli) | cytosol | 2.7.8.8 | - | -
rxn10110: Phosphatidylserine decarboxylase (Ecoli) | H+ + phosphatidylserine (Ecoli) => CO2 + Phosphatidylethanolamine (Ecoli) | cytosol | 4.1.1.65 | - | -
rxn04286 | dTDP-4-oxo-6-deoxy-D-glucose <=> dTDP-3-oxo-6-deoxy-D-glucose | cytosol | - | - | -
rxn04866 | NADPH + H+ + GDP-4-keto-6-L-deoxygalactose => NADP + GDP-L-fucose | cytosol | 1.1.1.271 | - | -
rxn04960: CoA:NADP+ oxidoreductase | NADPH + H+ + CoA-disulfide => NADP + 2 CoA | cytosol | 1.8.1.14 | - | -
rxn05050: 5'-ribonucleotide phosphohydrolase | H2O + 5'-Ribonucleotide => Phosphate + H+ + Ribonucleoside | cytosol | 3.1.3.5 | - | -
rxn05778 | NADH + NH3 + 2-Oxo acid => H2O + NAD + alpha-Amino acid | cytosol | 1.4.1.1, 1.4.1.2, 1.4.1.3, 1.4.1.4, 1.4.1.5, 1.4.1.7, 1.4.1.8, 1.4.1.9, 1.4.1.10, 1.4.1.12, 1.4.1.15, 1.4.1.19, 1.4.1.20 | - | -
rxn05779 | NADPH + NH3 + 2-Oxo acid => H2O + NADP + alpha-Amino acid | cytosol | 1.4.1.1, 1.4.1.2, 1.4.1.3, 1.4.1.4, 1.4.1.5, 1.4.1.7, 1.4.1.8, 1.4.1.9, 1.4.1.10, 1.4.1.12, 1.4.1.15, 1.4.1.19, 1.4.1.20 | - | -
rxn05856: 3-Acylpyruvate acylhydrolase | H2O + 3-Acylpyruvate => Pyruvate + Carboxylic acid + H+ | cytosol | 3.7.1.5 | - | -
rxn05872: Secondary_alcohol:NAD+ oxidoreductase | NADH + H+ + Ketone => NAD + Secondary alcohol | cytosol | 1.1.1.1 | - | -
rxn05873: primary_alcohol:NADP+ oxidoreductase | NADPH + H+ + RCHO => NADP + 1-Alcohol | cytosol | 1.1.1.2, 1.1.1.71 | - | -
rxn05874: Orthophosphoric-monoester phosphohydrolase (alkaline optimum) | H2O + Phosphate monoester => Phosphate + Alcohol + H+ | cytosol | 3.1.3.1, 3.1.3.2 | - | -
rxn05934: L-Histidinal:NAD+ oxidoreductase | 2 NADH + H+ + L-Histidine => H2O + 2 NAD + L-Histidinal | cytosol | 1.1.1.23 | - | -
rxn05994: acyl-[acyl-carrier-protein]:NAD+ oxidoreductase | NADH + H+ + trans-2,3-Dehydroacyl-[acyl-carrier protein] => NAD + Acyl-[acyl-carrier protein] | cytosol | 1.3.1.9 | - | -
rxn05995: Acyl-[acyl-carrier protein]:NADP+ oxidoreductase (A-specific) | NADPH + H+ + trans-2,3-Dehydroacyl-[acyl-carrier protein] => NADP + Acyl-[acyl-carrier protein] | cytosol | 1.3.1.10, 1.3.1.39 | - | -
rxn06108: NADH:ubiquinone oxidoreductase | NADH + H+ + Q => NAD + QH2 | cytosol | 1.6.5.3 | - | -
rxn06181: ATP:[protein]-L-tyrosine O-phosphotransferase (receptor-type) | ATP + Protein tyrosine => ADP + Protein tyrosine phosphate | cytosol | 2.7.10.1, 2.7.10.2, 2.7.12.1, 2.7.12.2 | - | -
rxn06197: ATP:protein-L-histidine N(pi)-phosphotransferase | ADP + H+ + Protein N-pros-phosphohistidine => ATP + Protein histidine | cytosol | 2.7.13.1 | - | -
rxn06244: UDPgalactose:beta-D-galactosyl-1,4-N-acetyl-D-glucosaminide | UDP-galactose + beta-D-Galactosyl-1,4-N-acetyl-D-glucosaminyl-R <=> UDP + alpha-D-Galactosyl-1,3-beta-D-galactosyl-1,4-N-acetyl-D- glucosaminyl-R | cytosol | 2.4.1.87 | - | -
rxn06285 | S-Adenosyl-L-methionine + DNA adenine => S-Adenosyl-homocysteine + H+ + DNA 6-methylaminopurine | cytosol | 2.1.1.72 | - | -
rxn06298: tRNA-uridine uracilmutase | tRNA uridine => tRNA pseudouridine | cytosol | 5.4.99.12 | - | -
rxn06328: alpha-L-fucoside fucohydrolase | H2O + alpha-L-Fucoside => Alcohol + L-Fucose | cytosol | 3.2.1.51 | - | -
rxn06368: 1-Phosphatidyl-D-myo-inositol inositolphosphohydrolase | 1-Phosphatidyl-myo-inositol <=> D-myo-Inositol 1,2-cyclic phosphate + 1,2-Diacyl-sn-glycerol | cytosol | 4.6.1.13 | - | -
rxn06485: tRNA-guanine:queuine tRNA-ribosyltransferase | Base Q + tRNA guanine => H+ + Guanine + tRNA queuine | cytosol | 2.4.2.29 | - | -
rxn06489: Monoamide of a dicarboxylic acid amidohydrolase | H2O + Monoamide of a dicarboxylic acid => NH3 + Dicarboxylate | cytosol | 3.5.1.3 | - | -
rxn06525: NADH:protein-disulfide oxidoreductase | NAD + Protein dithiol => NADH + H+ + Protein disulfide | cytosol | 1.8.1.8 | - | -
rxn06526: NADPH:protein-disulfide oxidoreductase | NADP + Protein dithiol <=> NADPH + H+ + Protein disulfide | cytosol | 1.8.1.8 | - | -
rxn06565: UDPglucose:poly(glycerol-phosphate) alpha-D-glucosyltransferase | UDP-glucose + (Glycerophosphate)n <=> UDP + alpha-D-Glucosylpoly(glycerol phosphate) | cytosol | 2.4.1.52 | - | -
rxn06584: S-(2-Hydroxyacyl)glutathione hydrolase | H2O + S-(2-Hydroxyacyl)glutathione => GSH + 2-Hydroxy carboxylate | cytosol | 3.1.2.6 | - | -
rxn06701: Digalactosyl-diacylglycerol galactohydrolase | H2O + DGDG => Galactose + MGDG | cytosol | 3.2.1.22 | - | -
rxn06751: D-Galactosyl-N-acetyl-D-galactosaminyl-(N-acetylneuraminyl)-D- | H2O + GM1 => Galactose + GM2 | cytosol | 3.2.1.23 | - | -
rxn06768: Formate acetyltransferase-glycine | S-Adenosyl-L-methionine + Dihydroflavodoxin + [Formate C-acetyltransferase]-glycine <=> L-Methionine + 5'-Deoxyadenosine + Flavodoxin semiquinone + [Formate C-acetyltransferase]-glycin-2-yl radical | cytosol | 1.97.1.4 | - | -
rxn07439: L-methionine:thioredoxin-disulfide S-oxidoreductase [L-methionine | H2O + L-Methionine + trdox <=> trdrd + L-Methionine (R)-S-oxide | cytosol | 1.8.4.14 | - | -
rxn05733: cysteine synthase (Thiosulfate) | H2S2O3 + O-Acetyl-L-serine + trdrd => Acetate + Sulfite + L-Cysteine + trdox | cytosol | 4.2.99.8, 2.5.1.47, 2.5.1.49 | - | -
rxn09631: thiazole phosphate synthesis (xylulose 5-phosphate), yeast-specific | Glycine + H+ + L-Cysteine + D-Xylulose5-phosphate + O-Acetyl-L-homoserine => 3 H2O + CO2 + NH3 + Pyruvate + Acetate + GABA + 4-Methyl-5--2-phosphoethyl-thiazole | cytosol | - | - | -
rxn06641: 2'-Deoxyribonucleoside diphosphate:oxidized-thioredoxin | trdrd + Ribonucleoside diphosphate => H2O + 2'-Deoxyribonucleoside diphosphate + trdox | cytosol | 1.17.4.1 | - | -
rxn06823: Cyanoglycoside glucohydrolase | H2O + Cyanoglycoside => D-Glucose + Cyanohydrin | cytosol | 3.2.1.21 | - | -
rxn06889 | cis-3-Chloro-2-propene-1-ol => 2 H+ + cis-3-Chloroallyl aldehyde | cytosol | 1.1.1.1 | - | -
rxn06947: Formyl-L-methionyl peptide amidohydrolase | H2O + Formyl-L-methionyl peptide <=> Formate + H+ + Methionyl peptide | cytosol | 3.5.1.88 | - | -
rxn06958: rubredoxin:superoxide oxidoreductase | 2 H+ + O2- + Reduced rubredoxin <=> H2O2 + Oxidized rubredoxin | cytosol | 1.15.1.2 | - | -
rxn07056 | H2O + Amide => NH3 + Carboxylic acid | cytosol | 3.5.1.1, 3.5.1.2, 3.5.1.3, 3.5.1.4, 3.5.1.5, 3.5.1.6, 3.5.1.12, 3.5.1.19, 3.5.1.20, 3.5.1.29, 3.5.1.30, 3.5.1.35, 3.5.1.38, 3.5.1.42, 3.5.1.43, 3.5.1.44 | - | -
rxn07059 | NH3 + Amide => H2O + H+ + Amidines | cytosol | 3.5.3.5, 3.5.3.6, 3.5.3.9, 3.5.3.12, 3.5.3.13 | - | -
rxn07994: 3-oxoacyl-[acyl-carrier-protein] reductase (n-C4:0) | NADPH + H+ + Acetoacetyl-ACP => NADP + (R)-3-Hydroxyacyl-[acyl-carrier protein] | cytosol | 1.1.1.100 | - | -
rxn07997: 3-oxoacyl-[acyl-carrier-protein] synthase (n-C12:1) | H+ + Malonyl-acyl-carrierprotein- + cis-dec-3-enoyl-[acyl-carrier protein] => CO2 + ACP + 3-oxo-cis-dodec-5-enoyl-[acyl-carrier protein] | cytosol | 2.3.1.41 | - | -
rxn07987: 3-oxoacyl-[acyl-carrier-protein] reductase (n-C12:1) | NADPH + H+ + 3-oxo-cis-dodec-5-enoyl-[acyl-carrier protein] => NADP + (R)-3-hydroxy-cis-dodec-5-enoyl-[acyl-carrier protein] | cytosol | 1.1.1.100 | - | -
rxn08001: 3-oxoacyl-[acyl-carrier-protein] synthase (n-C18:0) | H+ + Malonyl-acyl-carrierprotein- + Palmitoyl-ACP => CO2 + ACP + 3-Oxooctadecanoyl-[acyl-carrier protein] | cytosol | 2.3.1.41 | - | -
rxn07992: 3-oxoacyl-[acyl-carrier-protein] reductase (n-C18:0) | NADPH + H+ + 3-Oxooctadecanoyl-[acyl-carrier protein] => NADP + R-3-Hydroxyoctadecanoyl-acyl-carrierprotein- | cytosol | 1.1.1.100 | - | -
rxn08294: diacylglycerol kinase (n-C12:0) | ATP + 1,2-Diacyl-sn-glycerol didodecanoyl => ADP + 1,2-didodecanoyl-sn-glycerol 3-phosphate | cytosol | 2.7.1.107 | - | -
rxn08295: diacylglycerol kinase (n-C14:0) | ATP + 1,2-Diacyl-sn-glycerol ditetradecanoyl => ADP + 1,2-ditetradecanoyl-sn-glycerol 3-phosphate | cytosol | 2.7.1.107 | - | -
rxn08296: diacylglycerol kinase (n-C14:1) | ATP + 1,2-Diacyl-sn-glycerol ditetradec-7-enoyl => ADP + 1,2-ditetradec-7-enoyl-sn-glycerol 3-phosphate | cytosol | 2.7.1.107 | - | -
rxn08297: diacylglycerol kinase (n-C16:0) | ATP + 1,2-Diacyl-sn-glycerol dihexadecanoyl => ADP + 1,2-dihexadecanoyl-sn-glycerol 3-phosphate | cytosol | 2.7.1.107 | - | -
rxn08298: diacylglycerol kinase (n-C16:1) | ATP + 1,2-Diacyl-sn-glycerol dihexadec-9-enoyl => ADP + 1,2-dihexadec-9-enoyl-sn-glycerol 3-phosphate | cytosol | 2.7.1.107 | - | -
rxn08299: diacylglycerol kinase (n-C18:0) | ATP + 1,2-Diacyl-sn-glycerol dioctadecanoyl => ADP + 1,2-dioctadecanoyl-sn-glycerol 3-phosphate | cytosol | 2.7.1.107 | - | -
rxn08300: diacylglycerol kinase (n-C18:1) | ATP + 1,2-Diacyl-sn-glycerol dioctadec-11-enoyl => ADP + 1,2-dioctadec-11-enoyl-sn-glycerol 3-phosphate | cytosol | 2.7.1.107 | - | -
rxn08386: enoyl-[acyl-carrier-protein] reductase (NADH) (n-C12:1) | NADH + H+ + trans-3-cis-5-dodecenoyl-[acyl-carrier protein] => NAD + cis-dodec-5-enoyl-[acyl-carrier protein] | cytosol | 1.3.1.9 | - | -
rxn07998: 3-oxoacyl-[acyl-carrier-protein] synthase (n-C14:1) | H+ + Malonyl-acyl-carrierprotein- + cis-dodec-5-enoyl-[acyl-carrier protein] => CO2 + ACP + 3-oxo-cis-myristol-7-eoyl-[acyl-carrier protein] | cytosol | 2.3.1.41 | - | -
rxn07989: 3-oxoacyl-[acyl-carrier-protein] reductase (n-C14:1) | NADPH + H+ + 3-oxo-cis-myristol-7-eoyl-[acyl-carrier protein] => NADP + (R)-3-hydroxy-cis-myristol-7-eoyl-[acyl-carrier protein] | cytosol | 1.1.1.100 | - | -
rxn08387: enoyl-[acyl-carrier-protein] reductase (NADPH) (n-C12:1) | NADPH + H+ + trans-3-cis-5-dodecenoyl-[acyl-carrier protein] => NADP + cis-dodec-5-enoyl-[acyl-carrier protein] | cytosol | 1.3.1.10 | - | -
rxn08390: enoyl-[acyl-carrier-protein] reductase (NADH) (n-C14:1) | NADH + H+ + trans-3-cis-7-myristoleoyl-[acyl-carrier protein] => NAD + Tetradecenoyl-ACP | cytosol | 1.3.1.9 | - | -
rxn08000: 3-oxoacyl-[acyl-carrier-protein] synthase (n-C16:1) | H+ + Malonyl-acyl-carrierprotein- + Tetradecenoyl-ACP => CO2 + ACP + 3-oxo-cis-palm-9-eoyl-[acyl-carrier protein] | cytosol | 2.3.1.41 | - | -
rxn07991: 3-oxoacyl-[acyl-carrier-protein] reductase (n-C16:1) | NADPH + H+ + 3-oxo-cis-palm-9-eoyl-[acyl-carrier protein] => NADP + (R)-3-hydroxy-cis-palm-9-eoyl-[acyl-carrier protein] | cytosol | 1.1.1.100 | - | -
rxn08391: enoyl-[acyl-carrier-protein] reductase (NADPH) (n-C14:1) | NADPH + H+ + trans-3-cis-7-myristoleoyl-[acyl-carrier protein] => NADP + Tetradecenoyl-ACP | cytosol | 1.3.1.10 | - | -
rxn08394: enoyl-[acyl-carrier-protein] reductase (NADH) (n-C16:1) | NADH + H+ + trans-3-cis-9-palmitoleoyl-[acyl-carrier protein] => NAD + Hexadecenoyl-ACP | cytosol | 1.3.1.9 | - | -
rxn08002: 3-oxoacyl-[acyl-carrier-protein] synthase (n-C18:1) | H+ + Malonyl-acyl-carrierprotein- + Hexadecenoyl-ACP => CO2 + ACP + 3-oxo-cis-vacc-11-enoyl-[acyl-carrier protein] | cytosol | 2.3.1.41 | - | -
rxn07993: 3-oxoacyl-[acyl-carrier-protein] reductase (n-C18:1) | NADPH + H+ + 3-oxo-cis-vacc-11-enoyl-[acyl-carrier protein] => NADP + (R)-3-hydroxy-cis-vacc-11-enoyl-[acyl-carrier protein] | cytosol | 1.1.1.100 | - | -
rxn08395: enoyl-[acyl-carrier-protein] reductase (NADPH) (n-C16:1) | NADPH + H+ + trans-3-cis-9-palmitoleoyl-[acyl-carrier protein] => NADP + Hexadecenoyl-ACP | cytosol | 1.3.1.10 | - | -
rxn08396: enoyl-[acyl-carrier-protein] reductase (NADH) (n-C18:0) | NADH + H+ + trans-octadec-2-enoyl-[acyl-carrier protein] => NAD + Octadecanoyl-ACP | cytosol | 1.3.1.9 | - | -
rxn08397: enoyl-[acyl-carrier-protein] reductase (NADPH) (n-C18:0) | NADPH + H+ + trans-octadec-2-enoyl-[acyl-carrier protein] => NADP + Octadecanoyl-ACP | cytosol | 1.3.1.10 | - | -
rxn08398: enoyl-[acyl-carrier-protein] reductase (NADH) (n-C18:1) | NADH + H+ + trans-3-cis-11-vacceoyl-[acyl-carrier protein] => NAD + Octadecenoyl-ACP | cytosol | 1.3.1.9 | - | -
rxn08399: enoyl-[acyl-carrier-protein] reductase (NADPH) (n-C18:1) | NADPH + H+ + trans-3-cis-11-vacceoyl-[acyl-carrier protein] => NADP + Octadecenoyl-ACP | cytosol | 1.3.1.10 | - | -
rxn08448: fatty-acid-CoA ligase (decanoate transport via vectoral Co-A coupling) | ATP + CoA + H+ + Decanoate => PPi + AMP + Decanoyl-CoA | cytosol | 6.2.1.3 | - | -
rxn08449: fatty-acid-CoA ligase (dodecanoate transport via vectoral Co-A coupling) | ATP + CoA + H+ + ddca => PPi + AMP + Lauroyl-CoA | cytosol | 6.2.1.3 | - | -
rxn08451: fatty-acid-CoA ligase (tetradecenoate transport via vectoral Co-A coupling) | ATP + CoA + H+ + tetradecenoate => PPi + AMP + Tetradecenoyl-CoA | cytosol | 6.2.1.3 | - | -
rxn08456: fatty-acid-CoA ligase (hexanoate transport via vectoral Co-A coupling) | ATP + CoA + H+ + Hexanoate => PPi + AMP + Hexanoyl-CoA | cytosol | 6.2.1.3 | - | -
rxn08457: fatty-acid-CoA ligase (octanoate transport via vectoral Co-A coupling) | ATP + CoA + H+ + octanoate => PPi + AMP + Octanoyl-CoA | cytosol | 6.2.1.3 | - | -
rxn08668: Glycerophosphodiester phosphodiesterase (Glycerophosphoserine) | H2O + Glycerophosphoserine => L-Serine + Glycerol-3-phosphate | cytosol | 3.1.4.46 | - | -
rxn08669: Glycerophosphodiester phosphodiesterase (Glycerophosphoglycerol) | H2O + Glycerophosphoglycerol => Glycerol-3-phosphate + Glycerol | cytosol | 3.1.4.46 | - | -
rxn08857: Lysyl-tRNA synthetase | ATP + L-Lysine + H+ + tRNA(Lys) => PPi + AMP + L-Lysine-tRNA (Lys) | cytosol | 6.1.1.6 | - | -
rxn08926: murein L,D-carboxypeptidase (murein5px4p) (periplasm) | H2O + two disacharide linked murein units, pentapeptide crosslinked tetrapeptide (A2pm->D-ala) (middle of chain) <=> Ala-Ala + two disacharide linked murein units, tripeptide crosslinked tetrapeptide (A2pm->D-ala) (middle of chain) | cytosol | 3.4.17.13 | - | -
rxn08928: murein L,D-carboxypeptidase (murein5p5p) (periplasm) | H2O + two linked disacharide pentapeptide murein units (uncrosslinked, middle of chain) <=> Ala-Ala + two linked disacharide pentapeptide and tripeptide murein units (uncrosslinked, middle of chain) | cytosol | 3.4.17.13 | - | -
rxn08930: murein L,D-carboxypeptidase (murein5px3p) (periplasm) | H2O + two disacharide linked murein units, pentapeptide corsslinked tripeptide (A2pm->A2pm) (middle of chain) <=> Ala-Ala + two disacharide linked murein units, tripeptide crosslinked tripeptide (A2pm->A2pm) (middle of chain) | cytosol | 3.4.17.13 | - | -
rxn09010: 5'-nucleotidase (dIMP) | H2O + dIMP => Phosphate + H+ + Deoxyinosine | cytosol | 3.1.3.5 | - | -
rxn09016: Nucleoside triphosphate tripolyhydrolase | H2O + GTP => H+ + Guanosine + Triphosphate | cytosol | 3.1.5.1 | - | -
rxn09176: polyphosphate kinase | ATP + Phosphate + H+ <=> ADP + PPi | cytosol | 2.7.4.1 | - | -
rxn09240: Sulfate adenyltransferase | H2O + ATP + GTP + Sulfate => Phosphate + PPi + GDP + APS | cytosol | 2.7.7.4 | - | -
rxn09341: UDP-N-acetyl-D-glucosamine pyrophosphohydrolase (periplasm) | H2O + UDP-N-acetylglucosamine => UMP + N-Acetyl-D-glucosamine1-phosphate | cytosol | 3.6.1.45 | - | -
rxn08038: N-acetyl-D-glucosamine 1-phosphatase (periplasm) | H2O + N-Acetyl-D-glucosamine1-phosphate => Phosphate + H+ + N-Acetyl-D-glucosamine | cytosol | 3.1.3.10 | - | -
rxn13990: ATP:N-acetyl-D-glucosamine 1-phosphotransferase | ATP + N-Acetyl-D-glucosamine <=> ADP + N-Acetyl-D-glucosamine1-phosphate | cytosol | 2.7.1.162 | - | -
rxn09348: UDPgalactose pyrophosphohydrolase | H2O + UDP-galactose => UMP + D-Galactose 1-phosphate | cytosol | 3.6.1.45 | - | -
rxn08571: D-galactose 1-phosphatase | H2O + D-Galactose 1-phosphate => Phosphate + H+ + Galactose | cytosol | 3.1.3.10 | - | -
rxn09355: UDP-D-glucuronate pyrophosphohydrolase (periplasm) | H2O + UDPglucuronate => UMP + D-Glucuronate 1-phosphate | cytosol | 3.6.1.45 | - | -
rxn09399: 1,4-alpha-glucan branching enzyme | Amylose <=> Glycogen | cytosol | 2.4.1.18 | - | -
rxn05740: cpd00155 phosphorylase | Phosphate + H+ + Glycogen <=> Glucose-1-phosphate + glycogen(n-1) | cytosol | 2.4.1.1 | - | -
rxn10363: glycogen phosphorylase | Phosphate + H+ + branching glycogen <=> Glucose-1-phosphate + glycogen(n-1)branch | cytosol | 2.4.1.1 | - | -
rxn08615: glycogen synthase (ADPGlc) | ADPglucose + glycogen(n-1) <=> ADP + Glycogen | cytosol | 2.4.1.21 | - | -
rxn08605: 1,4-alpha-glucan branching enzyme (glycogen -> bglycogen) | Glycogen <=> branching glycogen | cytosol | 2.4.1.18 | - | -
rxn09398: glycogen synthase (UDPGlc) | UDP-glucose + glycogen(n-1) <=> UDP + Glycogen | cytosol | 2.4.1.11 | - | -
rxn09445: fatty-acid--CoA ligase (n-C26:0), peroxisomal | ATP + CoA + H+ + hexacosanoate => PPi + AMP + Hexacosanoyl-CoA | cytosol | 6.2.1.3 | - | -
rxn09446: fatty-acid--CoA ligase (n-C24:0), peroxisomal | ATP + CoA + H+ + tetracosanoate => PPi + AMP + Lignoceroyl-CoA | cytosol | 6.2.1.3 | - | -
rxn09447: fatty-acid--CoA ligase (octadecynoate) | ATP + CoA + H+ + octadecynoate => PPi + AMP + Octadecynoyl-CoA | cytosol | 6.2.1.3 | - | -
rxn09633: 4-amino-5-hydroxymethyl-2-methylpyrimidine synthetase | AIR => Phosphate + Glycolaldehyde + Toxopyrimidine | cytosol | - | - | -
rxn09889: dihydroxy-acid dehydratase (2,3-dihydroxy-3-methylpentanoate) | 2,3-Dihydroxy-3-methylvalerate => H2O + (R)-2-Oxo-3-methylpentanoate | cytosol | 4.2.1.9 | - | -
rxn09952: alpha-amylase | Starch <=> Dextrin | cytosol | 3.2.1.1 | - | -
rxn09988: alpha-N-arabinofuranosidase | 2 H2O + Arabinan <=> 3 L-Arabinose | cytosol | 3.2.1.55 | - | -
rxn09995: xylan 1,4-beta-xylosidase | H2O + 1,4-beta-D-Xylan <=> Xylose | cytosol | 3.2.1.37 | - | -
rxn10054: dCMP deaminase (CMP) | H2O + CMP + H+ => NH3 + UMP | cytosol | 3.5.4.12 | - | -
rxn10056: NAD kinase (GTP) | NAD + GTP => NADP + GDP | cytosol | 2.7.1.23 | - | -
rxn10058: NAD kinase (dGTP) | NAD + dGTP => NADP + dGDP | cytosol | 2.7.1.23 | - | -
rxn10060: NAD kinase (dTTP) | NAD + TTP => NADP + dTDP | cytosol | 2.7.1.23 | - | -
rxn10192: CDP-glycerol:poly(glycerophosphate) glycerophosphotransferase | 45 CDPglycerol + N-Acetyl-beta-D-mannosaminyl-1,4-N-acetyl-D- glucosaminyldiphosphoundecaprenol => 45 CMP + Prenol-45n teichoic acid | cytosol | 2.7.8.12 | - | -
rxn10193: Poly(glycerol-phosphate) alpha-glucosyltransferase | 45 UDP-glucose + Prenol-45n teichoic acid => 45 UDP + Prenol-45n teichoic acid-glucose substituted | cytosol | 2.4.1.52 | - | -
rxn10232: isoheptadecanoyl-phosphatidylserine decarboxylase | CO2 + Diisoheptadecanoylphosphatidylethanolamine => 2 H+ + Diisoheptadecanoylphosphatidylserine | cytosol | 4.1.1.65 | - | -
rxn10233: anteisoheptadecanoyl-phosphatidylserine decarboxylase | CO2 + Dianteisoheptadecanoylphosphatidylethanolamine => 2 H+ + Dianteisoheptadecanoylphosphatidylserine | cytosol | 4.1.1.65 | - | -
rxn10234: isotetradecanoyl-phosphatidylserine decarboxylase | CO2 + Diisotetradecanoylphosphatidylethanolamine => 2 H+ + Diisotetradecanoylphosphatidylserine | cytosol | 4.1.1.65 | - | -
rxn10235: isopentadecanoyl-phosphatidylserine decarboxylase | CO2 + Diisopentadecanoylphosphatidylethanolamine => 2 H+ + Diisopentadecanoylphosphatidylserine | cytosol | 4.1.1.65 | - | -
rxn10236: anteisopentadecanoyl-phosphatidylserine decarboxylase | CO2 + Dianteisopentadecanoylphosphatidylethanolamine => 2 H+ + Dianteisopentadecanoylphosphatidylserine | cytosol | 4.1.1.65 | - | -
rxn10237: isohexadecanoyl-phosphatidylserine decarboxylase | CO2 + Diisohexadecanoylphosphatidylethanolamine => 2 H+ + Diisohexadecanoylphosphatidylserine | cytosol | 4.1.1.65 | - | -
rxn10253: isoheptadecanoyl-Diacylglycerol kinase | ATP + 1,2-Diisoheptadecanoyl-sn-glycerol => ADP + 1,2-diisoheptadecanoyl-sn-glycerol 3-phosphate | cytosol | 2.7.1.107 | - | -
rxn10254: anteisoheptadecanoyl-Diacylglycerol kinase | ATP + 1,2-Dianteisoheptadecanoyl-sn-glycerol => ADP + 1,2-dianteisoheptadecanoyl-sn-glycerol 3-phosphate | cytosol | 2.7.1.107 | - | -
rxn10255: isotetradecanoyl-Diacylglycerol kinase | ATP + 1,2-Diisotetradecanoyl-sn-glycerol => ADP + 1,2-diisotetradecanoyl-sn-glycerol 3-phosphate | cytosol | 2.7.1.107 | - | -
rxn10256: isopentadecanoyl-Diacylglycerol kinase | ATP + 1,2-Diisopentadecanoyl-sn-glycerol => ADP + 1,2-diisopentadecanoyl-sn-glycerol 3-phosphate | cytosol | 2.7.1.107 | - | -
rxn10257: anteisopentadecanoyl-Diacylglycerol kinase | ATP + 1,2-Dianteisopentadecanoyl-sn-glycerol => ADP + 1,2-dianteisopentadecanoyl-sn-glycerol 3-phosphate | cytosol | 2.7.1.107 | - | -
rxn10258: isohexadecanoyl-Diacylglycerol kinase | ATP + 1,2-Diisohexadecanoyl-sn-glycerol => ADP + 1,2-diisohexadecanoyl-sn-glycerol 3-phosphate | cytosol | 2.7.1.107 | - | -
rxn10289: palmitoyl-lipoteichoic acid synthesis (n=24), linked, unsubstituted | 24 CDPglycerol + Diglucosyl-1,2 dipalmitoylglycerol => 24 CMP + Palmitoyllipoteichoic acid (n=24), linked, unsubstituted | cytosol | 2.7.8.12 | - | -
rxn10298: palmitoyl-lipoteichoic acid synthesis (n=24), linked, glucose substituted | 24 UDP-glucose + Palmitoyllipoteichoic acid (n=24), linked, unsubstituted => 24 UDP + Palmitoyllipoteichoic acid (n=24), linked, glucose substituted | cytosol | 2.4.1.52 | - | -
rxn10290: myristoyl-lipoteichoic acid synthesis (n=24), linked, unsubstituted | 24 CDPglycerol + Diglucosyl-1,2 dimyristoylglycerol => 24 CMP + Myristoyllipoteichoic acid (n=24), linked, unsubstituted | cytosol | 2.7.8.12 | - | -
rxn10299: myristoyl-lipoteichoic acid synthesis (n=24), linked, glucose substituted | 24 UDP-glucose + Myristoyllipoteichoic acid (n=24), linked, unsubstituted => 24 UDP + Myristoyllipoteichoic acid (n=24), linked, glucose substituted | cytosol | 2.4.1.52 | - | -
rxn10291: stearoyl-lipoteichoic acid synthesis (n=24), linked, unsubstituted | 24 CDPglycerol + Diglucosyl-1,2 distearoylglycerol => 24 CMP + Stearoyllipoteichoic acid (n=24), linked, unsubstituted | cytosol | 2.7.8.12 | - | -
rxn10300: stearoyl-lipoteichoic acid synthesis (n=24), linked, glucose substituted | 24 UDP-glucose + Stearoyllipoteichoic acid (n=24), linked, unsubstituted => 24 UDP + Stearoyllipoteichoic acid (n=24), linked, glucose substituted | cytosol | 2.4.1.52 | - | -
rxn10292: isoheptadecanoyl-lipoteichoic acid synthesis (n=24), linked, unsubstituted | 24 CDPglycerol + Diglucosyl-1,2 diisoheptadecanoylglycerol => 24 CMP + Isoheptadecanoyllipoteichoic acid (n=24), linked, unsubstituted | cytosol | 2.7.8.12 | - | -
rxn10301: isoheptadecanoyl-lipoteichoic acid synthesis (n=24), linked, glucose substituted | 24 UDP-glucose + Isoheptadecanoyllipoteichoic acid (n=24), linked, unsubstituted => 24 UDP + Isoheptadecanoyllipoteichoic acid (n=24), linked, glucose substituted | cytosol | 2.4.1.52 | - | -
rxn10293: anteisoheptadecanoyl-lipoteichoic acid synthesis (n=24), linked, unsubstituted | 24 CDPglycerol + Diglucosyl-1,2 dianteisoheptadecanoylglycerol => 24 CMP + Anteisoheptadecanoyllipoteichoic acid (n=24), linked, unsubstituted | cytosol | 2.7.8.12 | - | -
rxn10302: anteisoheptadecanoyl-lipoteichoic acid synthesis (n=24), linked, glucose substituted | 24 UDP-glucose + Anteisoheptadecanoyllipoteichoic acid (n=24), linked, unsubstituted => 24 UDP + Anteisoheptadecanoyllipoteichoic acid (n=24), linked, glucose substituted | cytosol | 2.4.1.52 | - | -
rxn10294: isotetradecanoyl-lipoteichoic acid synthesis (n=24), linked, unsubstituted | 24 CDPglycerol + Diglucosyl-1,2 diisotetradecanoylglycerol => 24 CMP + Isotetradecanoyllipoteichoic acid (n=24), linked, unsubstituted | cytosol | 2.7.8.12 | - | -
rxn10303: isotetradecanoyl-lipoteichoic acid synthesis (n=24), linked, glucose substituted | 24 UDP-glucose + Isotetradecanoyllipoteichoic acid (n=24), linked, unsubstituted => 24 UDP + Isotetradecanoyllipoteichoic acid (n=24), linked, glucose substituted | cytosol | 2.4.1.52 | - | -
rxn10295: isopentadecanoyl-lipoteichoic acid synthesis (n=24), linked, unsubstituted | 24 CDPglycerol + Diglucosyl-1,2 diisopentadecanoylglycerol => 24 CMP + Isopentadecanoyllipoteichoic acid (n=24), linked, unsubstituted | cytosol | 2.7.8.12 | - | -
rxn10304: isopentadecanoyl-lipoteichoic acid synthesis (n=24), linked, glucose substituted | 24 UDP-glucose + Isopentadecanoyllipoteichoic acid (n=24), linked, unsubstituted => 24 UDP + Isopentadecanoyllipoteichoic acid (n=24), linked, glucose substituted | cytosol | 2.4.1.52 | - | -
rxn10296: anteisopentadecanoyl-lipoteichoic acid synthesis (n=24), linked, unsubstituted | 24 CDPglycerol + Diglucosyl-1,2 dianteisopentadecanoylglycerol => 24 CMP + Anteisopentadecanoyllipoteichoic acid (n=24), linked, unsubstituted | cytosol | 2.7.8.12 | - | -
rxn10305: anteisopentadecanoyl-lipoteichoic acid synthesis (n=24), linked, glucose substituted | 24 UDP-glucose + Anteisopentadecanoyllipoteichoic acid (n=24), linked, unsubstituted => 24 UDP + Anteisopentadecanoyllipoteichoic acid (n=24), linked, glucose substituted | cytosol | 2.4.1.52 | - | -
rxn10297: isohexadecanoyl-lipoteichoic acid synthesis (n=24), linked, unsubstituted | 24 CDPglycerol + Diglucosyl-1,2 diisohexadecanoylglycerol => 24 CMP + Isohexadecanoyllipoteichoic acid (n=24), linked, unsubstituted | cytosol | 2.7.8.12 | - | -
rxn10306: isohexadecanoyl-lipoteichoic acid synthesis (n=24), linked, glucose substituted | 24 UDP-glucose + Isohexadecanoyllipoteichoic acid (n=24), linked, unsubstituted => 24 UDP + Isohexadecanoyllipoteichoic acid (n=24), linked, glucose substituted | cytosol | 2.4.1.52 | - | -
rxn11548: S-Adenosyl-L-methionine:tRNA (guanine-N1-)-methyltransferase | S-Adenosyl-L-methionine + tRNA guanine => S-Adenosyl-homocysteine + H+ + tRNA containing N1-methylguanine | cytosol | 2.1.1.31 | - | -
rxn11550: S-Adenosyl-L-methionine:tRNA (guanine-N7-)-methyltransferase | S-Adenosyl-L-methionine + tRNA guanine => S-Adenosyl-homocysteine + tRNA containing N7-methylguanine | cytosol | 2.1.1.33 | - | -
rxn11564: S-Adenosyl-L-methionine:tRNA (guanosine-2'-O-)-methyltransferase | S-Adenosyl-L-methionine + tRNA guanine => S-Adenosyl-homocysteine + H+ + tRNA containing 2'-O-methylguanosine | cytosol | 2.1.1.34 | - | -
rxn11663: 4-(phosphonooxy)threonine:NAD oxidoreductase | NAD + 4-(Phosphonooxy)-threonine <=> NADH + CO2 + 3-Amino-2-oxopropyl phosphate | cytosol | 1.1.1.262 | - | -
rxn12218: ferrochelatase | Fe2+ + Protoporphyrin <=> Heme + 2 H+ | cytosol | - | - | -
rxn12778: adenine phosphoribosyltransferase | PPi + AICAR <=> PRPP + C04051 | cytosol | 2.4.2.7 | - | -
rxn13420: 3-Hydroxybutyryl-CoA-hydratase | H2O + Crotonyl-CoA <=> 3-Hydroxybutyryl-CoA | cytosol | - | - | -
rxn13421: 3-Hydroxybutyryl-CoA-reductase | NAD + 3-Hydroxybutyryl-CoA <=> NADH + H+ + Acetoacetyl-CoA | cytosol | - | - | -
rxn13705: ferredoxin-NADP reductase | NADP + H+ + ferrodoxin (reduced form 4:2) <=> NADPH + ferrodoxin (oxidized form 4:2) | cytosol | 1.18.1.2 | - | -
rxn13741: proline oxidase | L-Proline + Ubiquinone-8 => H+ + 1-Pyrroline-5-carboxylate + Ubiquinol-8 | cytosol | 1.5.1.2 | - | -
rxn13906: Spermidine dehydrogenase | 4-Aminobutanal + 1,3-Propanediamine + FADH2 => H2O + FAD + Spermidine | cytosol | - | - | -
rxn13936: Peptidoglycan subunit synthesis | 2 Undecaprenyl-diphospho-N-acetylmuramoyl--N-acetylglucosamine-L-ala-D-glu-meso-2-6-diaminopimeloyl-D-ala-D-ala => 2 H+ + 2 Bactoprenyl diphosphate + two linked disacharide pentapeptide murein units (uncrosslinked, middle of chain) | cytosol | - | - | -
rxn14132: [enzyme]-S-sulfanylcysteine:tRNA-uridine sulfurtransferase(ATP-hydrolysing) | ATP + tRNA uridine + C15812 <=> PPi + AMP + C15811 + tRNA containing s2U | cytosol | 2.8.1.4 | - | -
rxn06252: Alditol:NAD+ 1-oxidoreductase | NADH + H+ + Aldose => NAD + Alditol | cytosol | 1.1.1.21 | - | -
rxn06253: Alditol:NADP+ 1-oxidoreductase | NADP + Alditol <=> NADPH + H+ + Aldose | cytosol | 1.1.1.21 | - | -